Organism: Mus musculus (translated from human by orthology)
Evidence: text mining, prediction, high-throughput screens or automatic expansion of pathway diagrams; not curated as such by hand

Text-mined or predicted regulation:
- E2f4 (Transcription factor E2F4) regulates transcription of [this gene product] [HTRIdb, PAZAR, DoRothEA confidence D; PMID 17531812]
- Transcription factors without a cited paper, each regulates transcription of [this gene product]: Cebpa, Ctcf, Esr1, Ets1, Fos, Gata2 [PAZAR, DoRothEA confidence D]; Foxm1 [ARACNe-GTEx, ReMap, DoRothEA confidence C]; Nfya, Nfyb, Smad5 [ReMap, DoRothEA confidence D]

Target: Hjurp
Identifier: E9QKG8